Organism: Saccharum spontaneum
Source: MapMan bin assignment (PLAZA 5.0)

Genes assigned to this bin (3):
- Sspon.02G0037360-1B
- Sspon.02G0037360-2D
- Sspon.02G0037390-2C

MapMan bin: Protein biosynthesis > translation elongation > eEF2 mRNA-translocation factor activity > regulatory eEF2 diphthamide-modification > diphthamide biosynthesis co-chaperone (DPH4)
Identifier: 17.5.2.2.4
Parent bin: Protein biosynthesis > translation elongation > eEF2 mRNA-translocation factor activity > regulatory eEF2 diphthamide-modification
